AMP biosynthesis via de novo pathway in Salipiger pallidus

Class: Purine metabolism. Proteins placed by automatic annotation (unreviewed entries).

Sub-pathway: AMP from IMP
Step 1 of 2: adenylosuccinate synthase (EC 6.3.4.4). Genes: purA (GCM10011415_08020, A0A8J2ZH78)
  IMP + L-aspartate + GTP = N(6)-(1,2-dicarboxyethyl)-AMP + GDP + phosphate + 2 H(+) [RHEA:15753]
Step 2 of 2: adenylosuccinate lyase (EC 4.3.2.2). Genes: purB (GCM10011415_23880, A0A8J3EHH7)
  N(6)-(1,2-dicarboxyethyl)-AMP = fumarate + AMP [RHEA:16853]
  (2S)-2-[5-amino-1-(5-phospho-beta-D-ribosyl)imidazole-4-carboxamido]succinate = 5-amino-1-(5-phospho-beta-D-ribosyl)imidazole-4-carboxamide + fumarate [RHEA:23920]
